One subsystem of Hypericibacter-adhaerens (paromita98/RECONSTRUCTION-OF-GENOME-SCALE-METABOLIC-MODEL), a genome-scale metabolic model of Hypericibacter adhaerens: 6 reactions and 1 gene.

reaction | equation | compartment | EC | gene rule | PMID
N-acetyl-D-glucosamine 2-epimerase | N-Acetyl-D-glucosamine <-> N-Acetyl-D-mannosamine | cytosol | 5.1.3.8 | NZ_CP042582_1_5605046_5602992 | -
N-Acetylneuraminate pyruvate-lyase (N-acetyl-D-mannosamine-forming) | Neu5Ac <-> Pyruvate + N-Acetyl-D-mannosamine | cytosol | 4.1.3.3 | - | -
N-Acetylneuraminate pyruvate-lyase (N-acetyl-D-mannosamine-forming) | 5-acetamido-3,5-dideoxy-D-glycero-alpha-D-galacto-non-2-ulopyranosonate <-> Pyruvate + N-Acetyl-D-mannosamine | cytosol | 4.1.3.3 | - | -
N-Acetylneuraminate pyruvate-lyase (N-acetyl-D-mannosamine-forming) | 5-acetamido-3,5-dideoxy-D-glycero-beta-D-galacto-non-2-ulopyranosonate <-> Pyruvate + N-Acetyl-D-mannosamine | cytosol | 4.1.3.3 | - | -
N-acetyl-D-glucosamine 2-epimerase | N-Acetyl-beta-D-glucosamine <-> N-Acetyl-D-mannosamine | cytosol | 5.1.3.8 | NZ_CP042582_1_5605046_5602992 | -
N-Acyl-D-glucosamine 2-epimerase | N-Acyl-D-glucosamine <-> N-Acyl-D-mannosamine | cytosol | 5.1.3.8 | NZ_CP042582_1_5605046_5602992 | -

Subsystem: N-acetylneuraminate and N-acetylmannosamine degradation II